A KEGG organism pathway
Organism: Emiliania huxleyi (Eukaryotes > Protists > other Eukaryota > Haptophyta)
Derived from the reference map by orthology, which does not show that the pathway is active here.

## Reactions
  1-Methylxanthine => 1-Methyluric acid. 1-Methylxanthine + H2O + Oxygen <=> 1-Methyluric acid + Hydrogen peroxide (R07942, EC 1.17.3.2). Catalysed by xanthine dehydrogenase/oxidase: EMIHUDRAFT_109218, EMIHUDRAFT_226032, EMIHUDRAFT_461094, EMIHUDRAFT_469173, EMIHUDRAFT_50708.
  1,7-Dimethylxanthine => 1,7-Dimethyluric acid. 1,7-Dimethylxanthine + Oxygen + H2O <=> 1,7-Dimethyluric acid + Hydrogen peroxide (R07977, EC 1.17.3.2). Catalysed by xanthine dehydrogenase/oxidase: EMIHUDRAFT_109218, EMIHUDRAFT_226032, EMIHUDRAFT_461094, EMIHUDRAFT_469173, EMIHUDRAFT_50708.
  Theobromine => 3,7-Dimethyluric acid. Theobromine + H2O + Oxygen <=> 3,7-Dimethyluric acid + Hydrogen peroxide (R07978, EC 1.17.3.2). Catalysed by xanthine dehydrogenase/oxidase: EMIHUDRAFT_109218, EMIHUDRAFT_226032, EMIHUDRAFT_461094, EMIHUDRAFT_469173, EMIHUDRAFT_50708.
  7-Methylxanthine => 7-Methyluric acid. 7-Methylxanthine + Oxygen + H2O <=> 7-Methyluric acid + Hydrogen peroxide (R07979, EC 1.17.3.2). Catalysed by xanthine dehydrogenase/oxidase: EMIHUDRAFT_109218, EMIHUDRAFT_226032, EMIHUDRAFT_461094, EMIHUDRAFT_469173, EMIHUDRAFT_50708.

## Compounds on the reference map, across all species
Glyoxylate; Xanthine; Xanthosine; Theophylline; Theobromine; Caffeine; 1,7-Dimethylxanthine; 7-Methylxanthosine; 7-Methylxanthine; 7-Methyluric acid; 1,7-Dimethyluric acid; 3-Methylxanthine; 1-Methylxanthine; 1-Methyluric acid; 3,7-Dimethyluric acid; 1,3,7-Trimethyluric acid; 3,6,8-Trimethylallantoin; N-Methylurea; N,N'-Dimethylurea; 5-Acetylamino-6-formylamino-3-methyluracil; 5-Acetylamino-6-amino-3-methyluracil; 1,3,7-Trimethyl-5-hydroxyisourate

Name of this pathway: Caffeine metabolism - Emiliania huxleyi
KEGG pathway ehx00232
Class: Metabolism > Biosynthesis of other secondary metabolites

## Related pathways
  Purine metabolism; Glyoxylate and dicarboxylate metabolism
